Path2Models BMID000000141357: Fatty acid biosynthesis
Organism: Methylovorus sp. (strain MP688)
43 reactions and 18 genes.
The model assigns no subsystems; reactions are grouped by the KEGG pathway of their KEGG reaction, so a group may be only a fragment of its pathway. Arrows are two-way because the pipeline did not curate directions.

1. R07765, EC 1.3.1.93
   H(+) + NADH(2-) + (2E)-Octadecenoyl-[acp] ⇌ Octadecanoyl-[acyl-carrier protein] + NAD(+)  (intracellular)
   Genes: MPQ_1531

2. Acyl-[acyl-carrier-protein],hydrogen-donor:oxygen oxidoreductase, EC 1.14.19.2
   Oleoyl-[acyl-carrier protein] + 2 H2O + an oxidized electron acceptor ⇌ Octadecanoyl-[acyl-carrier protein] + AH2 + dioxygen  (intracellular)
   Genes: MPQ_0350 or MPQ_1379

3. Hexadecanoyl-[acyl-carrier protein]:malonyl-CoA C-acyltransferase(decarboxylating, oxoacyl- and enoyl-reducing), EC 1.3.1.9, 2.3.1.86
   H(+) + NADH(2-) + trans-Hexadec-2-enoyl-[acp] ⇌ NAD(+) + palmitoyl-[acyl-carrier protein]  (intracellular)
   Genes: MPQ_1531

4. R07762, EC 2.3.1.179, 2.3.1.199, 2.3.1.41
   CO(2) + 3-Oxostearoyl-[acp] + holo-[acyl-carrier protein] ⇌ carboxyacetyl-[acyl-carrier protein] + palmitoyl-[acyl-carrier protein]  (intracellular)
   Genes: MPQ_1270 or MPQ_1458 or MPQ_0909

5. Hexadecanoyl-[acyl-carrier protein:malonyl-CoA C-acyltransferase(decarboxylating, oxoacyl- and enoyl-reducing and thioester-hydrolysing), EC 1.3.1.10, 2.3.1.85
   H(+) + trans-Hexadec-2-enoyl-[acp] + NADPH ⇌ NADP(+) + palmitoyl-[acyl-carrier protein]  (intracellular)
   Genes: MPQ_1531

6. R07763, EC 1.1.1.100
   H(+) + 3-Oxostearoyl-[acp] + NADPH ⇌ 3-Hydroxyoctadecanoyl-[acp] + NADP(+)  (intracellular)
   Genes: MPQ_1460 or MPQ_1488 or MPQ_2424

7. R07764, EC 4.2.1.134
   H2O + (2E)-Octadecenoyl-[acp] ⇌ 3-Hydroxyoctadecanoyl-[acp]  (intracellular)
   Genes: MPQ_1473

8. (3R)-3-Hydroxypalmitoyl-[acyl-carrier-protein]:NADP+ oxidoreductase, EC 1.1.1.100, 2.3.1.85, 2.3.1.86
   H(+) + 3-oxopalmitoyl-[acyl-carrier protein] + NADPH ⇌ (3R)-3-Hydroxypalmitoyl-[acyl-carrier protein] + NADP(+)  (intracellular)
   Genes: MPQ_1460 or MPQ_1488 or MPQ_2424

9. (3R)-3-Hydroxypalmitoyl-[acyl-carrier-protein] hydro-lyase, EC 2.3.1.85, 2.3.1.86, 4.2.1.59, 4.2.1.61
   H2O + trans-Hexadec-2-enoyl-[acp] ⇌ (3R)-3-Hydroxypalmitoyl-[acyl-carrier protein]  (intracellular)
   Genes: MPQ_0908 or MPQ_1473

10. (3R)-3-Hydroxytetradecanoyl-[acyl-carrier-protein]:NADP+ oxidoreductase, EC 1.1.1.100, 2.3.1.85, 2.3.1.86
   H(+) + 3-Oxotetradecanoyl-[acp] + NADPH ⇌ (3R)-3-Hydroxytetradecanoyl-[acyl-carrier protein] + NADP(+)  (intracellular)
   Genes: MPQ_1460 or MPQ_1488 or MPQ_2424

11. (3R)-3-Hydroxypalmitoyl-[acyl-carrier-protein] hydro-lyase, EC 2.3.1.85, 2.3.1.86, 4.2.1.59, 4.2.1.61
   H2O + trans-Tetradec-2-enoyl-[acp] ⇌ (3R)-3-Hydroxytetradecanoyl-[acyl-carrier protein]  (intracellular)
   Genes: MPQ_0908 or MPQ_1473

12. (3R)-3-Hydroxydodecanoyl-[acyl-carrier-protein]:NADP+ oxidoreductase, EC 1.1.1.100, 2.3.1.85, 2.3.1.86
   H(+) + 3-Oxododecanoyl-[acp] + NADPH ⇌ (R)-3-Hydroxydodecanoyl-[acp] + NADP(+)  (intracellular)
   Genes: MPQ_1460 or MPQ_1488 or MPQ_2424

13. (3R)-3-Hydroxybutanoyl-[acyl-carrier-protein] hydro-lyase, EC 2.3.1.85, 2.3.1.86, 4.2.1.58, 4.2.1.59, 4.2.1.60, 4.2.1.61
   H2O + trans-Dodec-2-enoyl-[acp] ⇌ (R)-3-Hydroxydodecanoyl-[acp]  (intracellular)
   Genes: MPQ_0908 or MPQ_1473

14. (3R)-3-Hydroxydecanoyl-[acyl-carrier-protein]:NADP+ oxidoreductase, EC 1.1.1.100, 2.3.1.85, 2.3.1.86
   H(+) + 3-Oxodecanoyl-[acp] + NADPH ⇌ (3R)-3-Hydroxydecanoyl-[acyl-carrier protein] + NADP(+)  (intracellular)
   Genes: MPQ_1460 or MPQ_1488 or MPQ_2424

15. (3R)-3-Hydroxybutanoyl-[acyl-carrier-protein] hydro-lyase, EC 2.3.1.85, 2.3.1.86, 4.2.1.58, 4.2.1.59, 4.2.1.60, 4.2.1.61
   H2O + trans-Dec-2-enoyl-[acp] ⇌ (3R)-3-Hydroxydecanoyl-[acyl-carrier protein]  (intracellular)
   Genes: MPQ_0908 or MPQ_1473

16. (3R)-3-Hydroxyoctanoyl-[acyl-carrier-protein]:NADP+ oxidoreductase, EC 1.1.1.100, 2.3.1.85, 2.3.1.86
   H(+) + 3-Oxooctanoyl-[acp] + NADPH ⇌ (3R)-3-Hydroxyoctanoyl-[acyl-carrier protein] + NADP(+)  (intracellular)
   Genes: MPQ_1460 or MPQ_1488 or MPQ_2424

17. (3R)-3-Hydroxybutanoyl-[acyl-carrier-protein] hydro-lyase, EC 2.3.1.85, 2.3.1.86, 4.2.1.58, 4.2.1.59, 4.2.1.61
   H2O + trans-Oct-2-enoyl-[acp] ⇌ (3R)-3-Hydroxyoctanoyl-[acyl-carrier protein]  (intracellular)
   Genes: MPQ_0908 or MPQ_1473

18. (3R)-3-Hydroxyhexanoyl-[acyl-carrier-protein]:NADP+ oxidoreductase, EC 1.1.1.100, 2.3.1.85, 2.3.1.86
   H(+) + 3-Oxohexanoyl-[acp] + NADPH ⇌ (R)-3-Hydroxyhexanoyl-[acp] + NADP(+)  (intracellular)
   Genes: MPQ_1460 or MPQ_1488 or MPQ_2424

19. (3R)-3-Hydroxybutanoyl-[acyl-carrier-protein] hydro-lyase, EC 2.3.1.85, 2.3.1.86, 4.2.1.58, 4.2.1.59
   H2O + trans-Hex-2-enoyl-[acp] ⇌ (R)-3-Hydroxyhexanoyl-[acp]  (intracellular)
   Genes: MPQ_0908 or MPQ_1473

20. (3R)-3-Hydroxybutanoyl-[acyl-carrier protein]:NADP+ oxidoreductase, EC 1.1.1.100, 2.3.1.85, 2.3.1.86
   H(+) + acetoacetyl-[acyl-carrier protein] + NADPH ⇌ NADP(+) + (3R)-3-Hydroxybutanoyl-[acyl-carrier protein]  (intracellular)
   Genes: MPQ_1460 or MPQ_1488 or MPQ_2424

21. (3R)-3-Hydroxybutanoyl-[acyl-carrier-protein] hydro-lyase, EC 4.2.1.58, 4.2.1.59
   H2O + But-2-enoyl-[acyl-carrier protein] ⇌ (3R)-3-Hydroxybutanoyl-[acyl-carrier protein]  (intracellular)
   Genes: MPQ_0908 or MPQ_1473

22. Tetradecanoyl-[acyl-carrier protein]:malonyl-CoA C-acyltransferase(decarboxylating, oxoacyl- and enoyl-reducing and thioester-hydrolysing), EC 1.3.1.10, 2.3.1.85
   H(+) + trans-Tetradec-2-enoyl-[acp] + NADPH ⇌ NADP(+) + myristoyl-[acyl-carrier protein]  (intracellular)
   Genes: MPQ_1531

23. Tetradecanoyl-[acyl-carrier protein]:malonyl-[acyl-carrier-protein] C-acyltransferase (decarboxylating), EC 2.3.1.179, 2.3.1.180, 2.3.1.41, 2.3.1.85, 2.3.1.86
   CO(2) + 3-oxopalmitoyl-[acyl-carrier protein] + holo-[acyl-carrier protein] ⇌ carboxyacetyl-[acyl-carrier protein] + myristoyl-[acyl-carrier protein]  (intracellular)
   Genes: MPQ_1270 or MPQ_1458 or MPQ_0909

24. Acyl-[acyl-carrier-protein]:malonyl-[acyl-carrier-protein] C-acyltransferase (decarboxylating), EC 2.3.1.179, 2.3.1.180, 2.3.1.41, 2.3.1.85, 2.3.1.86
   acetyl-[acyl-carrier protein] + carboxyacetyl-[acyl-carrier protein] ⇌ acetoacetyl-[acyl-carrier protein] + CO(2) + holo-[acyl-carrier protein]  (intracellular)
   Genes: MPQ_1462 or MPQ_2729 or MPQ_0909 or MPQ_1270 or MPQ_1458

25. acetyl-CoA:[acyl-carrier-protein] S-acetyltransferase, EC 2.3.1.179, 2.3.1.180, 2.3.1.38, 2.3.1.41, 2.3.1.85, 2.3.1.86
   CoA + acetyl-[acyl-carrier protein] ⇌ acetyl-CoA(4-) + holo-[acyl-carrier protein]  (intracellular)
   Genes: MPQ_1462 or MPQ_2729

26. dodecanoyl-[acyl-carrier-protein]:malonyl-[acyl-carrier-protein] C-acyltransferase (decarboxylating), EC 2.3.1.179, 2.3.1.180, 2.3.1.41, 2.3.1.85, 2.3.1.86
   CO(2) + 3-Oxotetradecanoyl-[acp] + holo-[acyl-carrier protein] ⇌ carboxyacetyl-[acyl-carrier protein] + a dodecanoyl-[acp]  (intracellular)
   Genes: MPQ_1270 or MPQ_1458 or MPQ_0909

27. Dodecanoyl-[acyl-carrier protein]:malonyl-CoA C-acyltransferase(decarboxylating, oxoacyl- and enoyl-reducing), EC 1.3.1.9, 2.3.1.86
   H(+) + NADH(2-) + trans-Dodec-2-enoyl-[acp] ⇌ a dodecanoyl-[acp] + NAD(+)  (intracellular)
   Genes: MPQ_1531

28. Dodecanoyl-[acyl-carrier protein]: malonyl-CoA C-acyltransferase(decarboxylating, oxoacyl- and enoyl-reducing and thioester-hydrolysing), EC 1.3.1.10, 2.3.1.85
   H(+) + trans-Dodec-2-enoyl-[acp] + NADPH ⇌ NADP(+) + a dodecanoyl-[acp]  (intracellular)
   Genes: MPQ_1531

29. Decanoyl-[acyl-carrier protein]:malonyl-CoA C-acyltransferase(decarboxylating, oxoacyl- and enoyl-reducing and thioester-hydrolysing), EC 1.3.1.10, 2.3.1.85
   H(+) + trans-Dec-2-enoyl-[acp] + NADPH ⇌ decanoyl-[acyl-carrier protein] + NADP(+)  (intracellular)
   Genes: MPQ_1531

30. Decanoyl-[acyl-carrier protein]:malonyl-[acyl-carrier-protein] C-acyltransferase (decarboxylating), EC 2.3.1.179, 2.3.1.180, 2.3.1.41, 2.3.1.85, 2.3.1.86
   CO(2) + 3-Oxododecanoyl-[acp] + holo-[acyl-carrier protein] ⇌ decanoyl-[acyl-carrier protein] + carboxyacetyl-[acyl-carrier protein]  (intracellular)
   Genes: MPQ_1270 or MPQ_1458 or MPQ_0909

31. Decanoyl-[acyl-carrier protein]:malonyl-CoA C-acyltransferase(decarboxylating, oxoacyl- and enoyl-reducing), EC 1.3.1.9, 2.3.1.86
   H(+) + NADH(2-) + trans-Dec-2-enoyl-[acp] ⇌ decanoyl-[acyl-carrier protein] + NAD(+)  (intracellular)
   Genes: MPQ_1531

32. Tetradecanoyl-[acyl-carrier protein]:malonyl-CoA C-acyltransferase(decarboxylating, oxoacyl- and enoyl-reducing), EC 1.3.1.9, 2.3.1.86
   H(+) + NADH(2-) + trans-Tetradec-2-enoyl-[acp] ⇌ myristoyl-[acyl-carrier protein] + NAD(+)  (intracellular)
   Genes: MPQ_1531

33. Octanoyl-[acyl-carrier protein]:malonyl-CoA C-acyltransferase(decarboxylating, oxoacyl- and enoyl-reducing), EC 1.3.1.9, 2.3.1.86
   H(+) + NADH(2-) + trans-Oct-2-enoyl-[acp] ⇌ NAD(+) + octanoyl-[acyl-carrier protein]  (intracellular)
   Genes: MPQ_1531

34. Hexanoyl-[acyl-carrier protein]:malonyl-CoA C-acyltransferase(decarboxylating, oxoacyl- and enoyl-reducing), EC 1.3.1.9, 2.3.1.86
   H(+) + NADH(2-) + trans-Hex-2-enoyl-[acp] ⇌ Hexanoyl-[acp] + NAD(+)  (intracellular)
   Genes: MPQ_1531

35. hexanoyl-[acyl-carrier protein]:malonyl-[acyl-carrier-protein] C-acyltransferase (decarboxylating), EC 2.3.1.179, 2.3.1.180, 2.3.1.41, 2.3.1.85, 2.3.1.86
   CO(2) + 3-Oxooctanoyl-[acp] + holo-[acyl-carrier protein] ⇌ carboxyacetyl-[acyl-carrier protein] + Hexanoyl-[acp]  (intracellular)
   Genes: MPQ_1270 or MPQ_1458 or MPQ_0909

36. Hexanoyl-[acyl-carrier protein]:oxoacyl- and enoyl-reducing and thioester-hydrolysing), EC 1.3.1.10, 2.3.1.85
   H(+) + trans-Hex-2-enoyl-[acp] + NADPH ⇌ Hexanoyl-[acp] + NADP(+)  (intracellular)
   Genes: MPQ_1531

37. Octanoyl-[acyl-carrier protein]:malonyl-CoA C-acyltransferase(decarboxylating, oxoacyl- and enoyl-reducing and thioester-hydrolysing), EC 1.3.1.10, 2.3.1.85
   H(+) + trans-Oct-2-enoyl-[acp] + NADPH ⇌ NADP(+) + octanoyl-[acyl-carrier protein]  (intracellular)
   Genes: MPQ_1531

38. Butyryl-[acyl-carrier protein]:malonyl-CoA C-acyltransferase(decarboxylating, oxoacyl- and enoyl-reducing and thioester-hydrolysing), EC 1.3.1.10
   H(+) + But-2-enoyl-[acyl-carrier protein] + NADPH ⇌ Butyryl-[acp] + NADP(+)  (intracellular)
   Genes: MPQ_1531

39. butyryl-[acyl-carrier protein]:malonyl-[acyl-carrier-protein] C-acyltransferase (decarboxylating), EC 2.3.1.179, 2.3.1.180, 2.3.1.41, 2.3.1.85, 2.3.1.86
   CO(2) + 3-Oxohexanoyl-[acp] + holo-[acyl-carrier protein] ⇌ carboxyacetyl-[acyl-carrier protein] + Butyryl-[acp]  (intracellular)
   Genes: MPQ_1270 or MPQ_1458 or MPQ_0909

40. Butyryl-[acyl-carrier protein]:malonyl-CoA C-acyltransferase(decarboxylating, oxoacyl- and enoyl-reducing), EC 1.3.1.9, 2.3.1.86
   H(+) + NADH(2-) + But-2-enoyl-[acyl-carrier protein] ⇌ Butyryl-[acp] + NAD(+)  (intracellular)
   Genes: MPQ_1531

41. Octanoyl-[acyl-carrier protein]:malonyl-[acyl-carrier-protein] C-acyltransferase (decarboxylating), EC 2.3.1.179, 2.3.1.180, 2.3.1.41, 2.3.1.85, 2.3.1.86
   CO(2) + 3-Oxodecanoyl-[acp] + holo-[acyl-carrier protein] ⇌ carboxyacetyl-[acyl-carrier protein] + octanoyl-[acyl-carrier protein]  (intracellular)
   Genes: MPQ_1270 or MPQ_1458 or MPQ_0909

42. Malonyl-CoA:[acyl-carrier-protein] S-malonyltransferase, EC 2.3.1.0, 2.3.1.39, 2.3.1.85, 2.3.1.86
   CoA + carboxyacetyl-[acyl-carrier protein] ⇌ malonyl-CoA(5-) + holo-[acyl-carrier protein]  (intracellular)
   Genes: MPQ_1461

43. Acetyl-CoA:carbon-dioxide ligase (ADP-forming), EC 6.4.1.2
   H(+) + malonyl-CoA(5-) + ADP + phosphate ⇌ acetyl-CoA(4-) + ATP + bicarbonate  (intracellular)
   Genes: MPQ_0023 or MPQ_0024 or MPQ_1609 or MPQ_1749